A KEGG organism pathway
Organism: Chryseobacterium sp. StRB126 (Prokaryotes > Bacteria > Bacteroidota > Chryseobacterium)
Derived from the reference map by orthology, which does not show that the pathway is active here.

## Interactions and regulation (reference wiring, genes placed by orthology)
  Orthophosphate is linked to rprX/CHSO_0722 [phoR] (relation type not given).
  rprX/CHSO_0722 [phoR] activates CHSO_3835 [phoB1] by phosphorylation.
  CHSO_3835 [phoB1] induces expression of CHSO_2663 [ALP]/CHSO_4604 [ALP] and phoD.
  Potassium cation activates kdpD.
  llrD induces expression of llrD.
  Oxygen is linked to barA (relation type not given).

## Genes
  CHSO_4300: cytochrome c oxidase cbb3-type subunit III [K00406]
  CHSO_4727: cytochrome c oxidase cbb3-type subunit III [K00406]
  cydA (CHSO_1724): cytochrome d ubiquinol oxidase subunit I [K00425; EC 7.1.1.7]
  CHSO_1723: cytochrome bd ubiquinol oxidase subunit II [K00426; EC 7.1.1.7]
  fadI (CHSO_0305): fatty oxidation complex [K00626; EC 2.3.1.9]
  atoB2 (CHSO_2345): acetyl-CoA acetyltransferase [K00626; EC 2.3.1.9]
  CHSO_2793: acetyl-CoA C-acetyltransferase [K00626; EC 2.3.1.9]
  CHSO_2663: alkaline phosphatase [K01077; EC 3.1.3.1]
  CHSO_4604: alkaline phosphatase [K01077; EC 3.1.3.1]
  phoD (CHSO_0916): alkaline phosphatase [K01113; EC 3.1.3.1]
  cel5G (CHSO_3141): endoglucanase [K01179; EC 3.2.1.4]
  CHSO_3289: endoglucanase [K01179; EC 3.2.1.4]
  glsA (CHSO_3617): glutaminase [K01425; EC 3.5.1.2]
  CHSO_1289: potassium-transporting ATPase potassium-binding subunit [K01546]
  CHSO_1290: potassium-transporting ATPase ATP-binding subunit [K01547; EC 7.2.2.6]
  kdpC (CHSO_1291): potassium-transporting ATPase KdpC subunit [K01548]
  CHSO_0349: glutamine synthetase [K01915; EC 6.3.1.2]
  CHSO_4006: polysaccharide biosynthesis/export protein [K01991]
  CHSO_1772: chromosomal replication initiator protein [K02313]
  CHSO_4038: RNA polymerase sigma-54 factor [K03092]
  CHSO_0124: serine protease Do [K04771; EC 3.4.21.107]
  rprX (CHSO_0287): two-component system, OmpR family, phosphate regulon sensor histidine kinase PhoR [K07636; EC 2.7.13.3]
  CHSO_0722: two-component system, OmpR family, phosphate regulon sensor histidine kinase PhoR [K07636; EC 2.7.13.3]
  kdpD (CHSO_1293): two-component system, OmpR family, sensor histidine kinase KdpD [K07646; EC 2.7.13.3]
  CHSO_3835: two-component system, OmpR family, alkaline phosphatase synthesis response regulator PhoP [K07658]
  CHSO_2066: two-component system, NarL family, sensor histidine kinase BarA [K07678; EC 2.7.13.3]
  fimZ (CHSO_4296): two-component system, NarL family, response regulator, fimbrial Z protein, FimZ [K07688]
  CHSO_0054: two-component system, NarL family, sensor histidine kinase DesK [K07778; EC 2.7.13.3]
  cyc2 (CHSO_1718): cytochrome c551/c552 [K08738]
  fnr2 (CHSO_3563): CRP/FNR family transcriptional regulator, cyclic AMP receptor protein [K10914]
  bphB (CHSO_3897): two-component system, chemotaxis family, sensor kinase Cph1 [K11354; EC 2.7.13.3]
  llrD (CHSO_0056): two-component system, NarL family, response regulator LiaR [K11618]
  CHSO_2835: putative outer membrane efflux protein [K12340]
  barA (CHSO_3377): sensor histidine kinase [K14986; EC 2.7.13.3]
  ccoNO (CHSO_4299): cytochrome c oxidase [K15862; EC 7.1.1.9]
  ccoNO2 (CHSO_4724): cytochrome c oxidase [K15862; EC 7.1.1.9]
  CHSO_4314: vancomycin resistance protein VanW [K18346]
  CHSO_3639: class I lanthipeptide synthase [K20484; EC 3.13.2.4]
  wzb (CHSO_1773): low molecular weight protein-tyrosine phosphatase [K25307; EC 3.1.3.48]

This pathway is Two-component system - Chryseobacterium sp. StRB126.
KEGG pathway chz02020
Class: Environmental Information Processing > Signal transduction
